RNA processing > RNA modification > mRNA polyadenylation
Manihot esculenta, MapMan bin assignment (MapMan store resource 540)

Identifier: 16.2.2
Parent bin: RNA processing > RNA modification
Child terms with annotated genes: RNA processing > RNA modification > mRNA polyadenylation > poly(A) RNA polymerase activity (11); RNA processing > RNA modification > mRNA polyadenylation > Cleavage and Polyadenylation Specificity Factor (CPSF) complex (18); RNA processing > RNA modification > mRNA polyadenylation > Cleavage Stimulatory Factor (CstF) complex (4); RNA processing > RNA modification > mRNA polyadenylation > Cleavage Factor I (CF-Im) complex (4); RNA processing > RNA modification > mRNA polyadenylation > Cleavage Factor II (CF-IIm) complex (6)

RNA processing > RNA modification > mRNA polyadenylation > poly(A) RNA polymerase activity (11):
LOC110612098, LOC110612804, LOC110616008, LOC110618149, LOC110618872, LOC110624527, LOC110627149, LOC110628145, LOC110630177, LOC110630669, manes.s051200

RNA processing > RNA modification > mRNA polyadenylation > Cleavage and Polyadenylation Specificity Factor (CPSF) complex (18):
- LOC110599664 (FIP1[V]-like protein)
- LOC110599674 (30-kDa cleavage and polyadenylation specificity factor 30)
- LOC110600061 (RNA polymerase II subunit A C-terminal domain phosphatase SSU72)
- LOC110600371 (cleavage and polyadenylation specificity factor subunit 2)
- LOC110602872 (E3 ubiquitin ligase PQT3-like)
- LOC110603491 (E3 ubiquitin ligase PQT3-like)
- LOC110606635 (uncharacterized LOC110606635)
- LOC110609777 (E3 ubiquitin ligase PQT3-like)
- LOC110613676 (flowering time control protein FY)
- LOC110617284 (cleavage and polyadenylation specificity factor subunit 1)
- LOC110617650 (RNA polymerase II subunit A C-terminal domain phosphatase SSU72)
- LOC110618010 (FIP1[V]-like protein)
- LOC110622332 (uncharacterized LOC110622332)
- LOC110624826 (cleavage and polyadenylation specificity factor subunit 3-I)
- LOC110626340 (flowering time control protein FY)
- LOC110629231 (E3 ubiquitin ligase PQT3-like)
- manes.06g055600
- manes.17g084000

RNA processing > RNA modification > mRNA polyadenylation > Cleavage Stimulatory Factor (CstF) complex (4):
- LOC110599595 (cleavage stimulation factor subunit 50)
- LOC110608484 (cleavage stimulating factor 64)
- LOC110626635 (cleavage stimulating factor 64)
- manes.14g160800

RNA processing > RNA modification > mRNA polyadenylation > Cleavage Factor I (CF-Im) complex (4):
LOC110600052, LOC110629596, LOC110610374, LOC110611227

RNA processing > RNA modification > mRNA polyadenylation > Cleavage Factor II (CF-IIm) complex (6):
- LOC110605686 (polyadenylation and cleavage factor homolog 4)
- LOC110621360 (polyadenylation and cleavage factor homolog 4)
- LOC110605501 (protein CLP1 homolog)
- manes.s065200
- manes.s041000
- manes.s065100
